Organism: Ricinus communis
Source: PlantRegMap (part 1 of 2)
Method: promoter scan with the factor's binding motif, no further support

Genes with the motif in their promoter (2957):
35973.t000001, 29619.t000010, 28617.t000009, 50834.t000001, 29728.t000029, 55936.t000001, 34079.t000001, 30128.t000094, 28768.t000004, 31866.t000001, 33161.t000002, 31102.t000003, 46781.t000001, 30146.t000121, 31495.t000001, 29412.t000001, 34145.t000001, 31825.t000003, 34811.t000003, 29912.t000173, 31531.t000001, 42365.t000001, 38781.t000001, 27586.t000003, 30128.t000459,
27906.t000003, 34476.t000001, 32476.t000002, 33018.t000001, 30190.t000239, 47198.t000001, 31062.t000001, 29017.t000003, 30093.t000009, 37955.t000001, 54100.t000002, 34637.t000002, 44638.t000003, 33623.t000002, 28941.t000002, 27983.t000006, 44451.t000001, 40709.t000001, 30607.t000002, 30146.t000132, 30833.t000001, 32526.t000003, 55556.t000002, 33776.t000001, 58615.t000002,
41782.t000001, 30376.t000001, 44932.t000001, 27629.t000002, 27712.t000001, 32354.t000001, 32152.t000002, 51138.t000001, 29747.t000036, 29736.t000052, 59109.t000001, 34387.t000001, 32902.t000001, 28751.t000001, 40411.t000002, 29176.t000007, 45102.t000001, 34699.t000002, 29661.t000011, 36889.t000002, 29921.t000001, 30147.t000103, 32997.t000002, 27444.t000004, 29647.t000078,
46758.t000001, 31678.t000001, 29126.t000002, 33571.t000002, 28255.t000002, 29927.t000035, 53553.t000002, 35072.t000001, 37482.t000002, 30148.t000046, 44978.t000001, 31187.t000003, 35923.t000001, 58842.t000001, 35794.t000001, 34975.t000001, 28714.t000005, 29760.t000007, 27586.t000001, 30093.t000002, 29736.t000044, 32424.t000002, 30929.t000001, 29805.t000027, 35094.t000001,
30799.t000001, 29805.t000052, 30734.t000001, 51102.t000001, 30444.t000002, 28287.t000001, 39821.t000001, 48625.t000001, 28140.t000007, 32997.t000001, 35512.t000002, 30174.t000097, 51960.t000002, 29994.t000027, 28323.t000001, 27676.t000001, 35174.t000002, 52755.t000001, 47935.t000002, 29374.t000002, 29729.t000134, 34973.t000002, 34930.t000002, 58888.t000002, 35626.t000001,
30170.t000502, 30174.t000563, 29680.t000093, 30179.t000003, 32483.t000001, 31560.t000001, 59145.t000002, 28346.t000001, 36128.t000001, 44650.t000001, 28842.t000015, 30138.t000007, 29164.t000002, 57242.t000001, 31461.t000001, 34122.t000001, 59773.t000001, 34235.t000003, 44849.t000001, 55721.t000001, 37587.t000001, 30040.t000002, 29883.t000046, 28156.t000002, 28403.t000003,
29758.t000027, 29851.t000141, 43571.t000001, 30156.t000058, 30169.t000041, 33391.t000001, 34518.t000001, 29029.t000005, 35566.t000001, 30200.t000011, 55237.t000001, 30129.t000006, 28081.t000003, 46523.t000001, 34804.t000001, 33544.t000001, 54346.t000001, 35125.t000001, 30138.t000126, 39941.t000001, 54965.t000001, 29827.t000118, 29848.t000216, 31415.t000001, 29949.t000006,
45147.t000001, 28069.t000003, 28003.t000002, 44738.t000001, 32769.t000002, 29646.t000047, 47025.t000001, 30189.t000044, 28438.t000002, 56851.t000001, 28565.t000009, 34900.t000001, 30098.t000001, 31026.t000001, 30073.t000073, 27472.t000001, 27653.t000002, 32670.t000002, 33080.t000001, 30147.t000467, 28422.t000002, 55693.t000002, 30656.t000002, 29801.t000170, 30174.t000103,
35848.t000001, 30110.t000022, 29591.t000009, 34734.t000001, 27473.t000001, 27580.t000002, 38850.t000001, 28577.t000002, 28166.t000005, 29762.t000021, 52116.t000001, 31343.t000001, 32749.t000001, 31601.t000001, 42862.t000001, 47132.t000001, 35746.t000002, 32171.t000001, 32450.t000001, 30131.t000365, 30131.t000175, 44321.t000001, 38541.t000002, 50514.t000001, 30445.t000001,
34424.t000002, 30193.t000006, 36096.t000001, 35512.t000001, 31025.t000002, 48123.t000001, 29031.t000006, 33220.t000001, 29056.t000002, 30426.t000001, 33821.t000001, 45655.t000002, 29848.t000209, 29411.t000003, 32108.t000001, 28596.t000004, 29776.t000006, 59263.t000001, 30776.t000002, 34880.t000001, 27698.t000003, 33458.t000002, 56893.t000001, 30420.t000002, 30634.t000001,
39934.t000002, 27571.t000004, 29071.t000001, 29119.t000003, 31012.t000002, 29751.t000047, 27847.t000003, 59520.t000001, 30074.t000005, 31092.t000001, 30830.t000001, 30645.t000001, 55201.t000002, 35024.t000001, 33429.t000002, 30845.t000002, 30217.t000010, 33432.t000001, 30689.t000001, 54425.t000002, 45505.t000001, 30675.t000001, 30128.t000196, 30170.t000182, 29579.t000010,
45228.t000001, 57372.t000002, 30111.t000027, 31193.t000001, 29908.t000027, 30558.t000001, 31293.t000002, 31422.t000002, 28791.t000002, 42789.t000001, 32509.t000001, 35013.t000002, 35406.t000001, 29827.t000132, 52266.t000001, 34605.t000002, 29385.t000002, 38404.t000002, 57238.t000002, 50720.t000002, 42870.t000002, 33231.t000002, 30818.t000001, 58671.t000001, 30170.t000467,
51430.t000001, 35819.t000001, 30170.t000382, 27472.t000015, 27436.t000006, 35647.t000001, 27715.t000006, 31063.t000001, 34823.t000002, 30753.t000002, 59180.t000001, 30147.t000731, 33823.t000002, 28550.t000002, 33875.t000003, 30963.t000001, 29713.t000007, 59661.t000001, 39802.t000001, 35396.t000002, 30055.t000086, 35870.t000002, 30256.t000002, 29609.t000001, 33297.t000002,
27477.t000001, 38705.t000002, 31317.t000001, 30353.t000001, 38420.t000001, 29983.t000088, 58580.t000002, 31890.t000001, 30147.t000263, 39988.t000001, 41973.t000001, 58888.t000001, 30723.t000001, 31171.t000001, 57390.t000001, 31564.t000002, 29908.t000059, 44462.t000002, 29751.t000124, 29801.t000124, 44360.t000001, 29751.t000117, 30169.t000096, 29942.t000008, 31435.t000001,
29612.t000001, 32564.t000002, 36098.t000001, 35386.t000001, 29271.t000001, 34473.t000001, 34259.t000002, 40249.t000001, 34522.t000003, 38390.t000001, 51908.t000001, 27401.t000017, 30408.t000001, 30147.t000701, 36339.t000001, 30032.t000018, 59743.t000001, 34714.t000003, 31885.t000001, 27930.t000002, 31969.t000001, 29221.t000001, 33675.t000001, 29588.t000035, 27669.t000002,
30174.t000246, 35805.t000001, 31210.t000002, 29910.t000046, 60276.t000002, 28373.t000003, 34155.t000002, 32872.t000003, 31083.t000003, 42051.t000001, 42000.t000001, 28675.t000001, 34554.t000001, 56423.t000001, 57121.t000001, 37443.t000001, 27497.t000001, 35429.t000001, 29991.t000026, 29628.t000041, 46640.t000001, 31273.t000001, 30310.t000001, 30966.t000001, 30076.t000230,
27653.t000001, 50526.t000001, 34730.t000001, 29912.t000040, 31843.t000001, 31632.t000002, 58113.t000001, 29176.t000004, 42051.t000002, 36412.t000001, 34537.t000002, 32492.t000002, 35852.t000001, 28043.t000001, 30190.t000393, 34495.t000001, 27935.t000001, 29932.t000018, 28161.t000009, 28140.t000003, 29569.t000006, 30938.t000002, 59831.t000001, 50029.t000001, 33377.t000001,
28334.t000002, 29354.t000001, 30912.t000002, 29929.t000161, 45450.t000001, 35547.t000001, 56178.t000001, 29842.t000196, 31025.t000001, 27530.t000006, 31187.t000002, 29780.t000065, 46975.t000001, 30073.t000113, 30824.t000001, 28623.t000017, 32240.t000001, 41255.t000001, 27608.t000002, 36520.t000001, 27914.t000008, 29841.t000147, 29820.t000049, 31077.t000002, 56893.t000002,
59806.t000002, 51430.t000002, 29912.t000310, 30704.t000001, 52098.t000001, 27659.t000001, 29780.t000028, 30076.t000001, 55978.t000001, 47630.t000001, 45029.t000001, 33987.t000001, 42993.t000001, 46607.t000002, 28756.t000003, 48423.t000001, 31152.t000001, 58479.t000002, 33907.t000001, 32576.t000001, 28629.t000011, 27934.t000004, 31988.t000001, 36046.t000001, 59950.t000001,
35853.t000002, 31537.t000001, 39047.t000001, 35096.t000001, 29709.t000035, 58778.t000001, 30561.t000003, 40643.t000001, 31561.t000002, 43328.t000002, 44820.t000001, 30454.t000001, 29628.t000018, 29577.t000024, 27659.t000004, 27859.t000004, 34222.t000001, 54988.t000001, 31379.t000001, 46037.t000001, 34806.t000001, 29738.t000044, 34356.t000001, 39803.t000001, 52677.t000001,
30966.t000002, 31270.t000002, 41973.t000002, 59938.t000001, 35561.t000001, 59458.t000002, 29929.t000089, 32630.t000001, 31058.t000002, 33507.t000001, 32566.t000002, 37553.t000001, 31167.t000002, 28072.t000001, 36666.t000001, 30099.t000021, 36118.t000001, 41870.t000001, 37784.t000001, 33312.t000002, 28629.t000010, 47013.t000001, 33053.t000001, 35193.t000001, 33544.t000002,
31034.t000001, 32164.t000002, 30147.t000051, 58916.t000002, 29851.t000018, 32966.t000001, 36466.t000002, 27530.t000002, 29994.t000006, 29682.t000007, 29822.t000023, 28582.t000004, 32826.t000001, 40048.t000002, 29031.t000005, 56615.t000001, 29820.t000031, 28756.t000002, 30146.t000112, 38299.t000001, 31236.t000001, 31556.t000001, 50952.t000001, 32445.t000001, 35440.t000002,
50329.t000001, 29917.t000050, 31457.t000001, 32336.t000002, 30193.t000015, 33382.t000001, 45136.t000001, 29840.t000013, 27770.t000002, 27839.t000002, 33486.t000001, 27812.t000003, 35045.t000001, 31379.t000002, 31163.t000001, 51554.t000003, 59297.t000001, 31968.t000001, 33184.t000001, 29756.t000030, 29724.t000002, 30336.t000001, 30147.t000558, 34357.t000002, 27672.t000004,
31679.t000001, 30723.t000002, 48565.t000001, 29986.t000068, 54921.t000001, 27550.t000001, 46215.t000002, 36395.t000002, 60395.t000002, 35826.t000002, 35033.t000001, 30392.t000002, 29625.t000050, 35498.t000002, 31058.t000001, 35328.t000001, 29950.t000051, 44773.t000001, 58465.t000001, 35209.t000001, 27910.t000002, 32740.t000001, 58479.t000001, 30027.t000040, 31270.t000001,
29132.t000001, 59657.t000001, 50477.t000001, 29804.t000076, 29586.t000005, 30838.t000002, 33481.t000001, 50997.t000002, 40142.t000002, 30040.t000008, 55661.t000002, 31507.t000001, 28920.t000003, 53815.t000001, 29729.t000088, 48140.t000001, 60351.t000001, 36215.t000001, 29236.t000003, 35464.t000001, 48823.t000002, 31969.t000002, 57280.t000002, 33499.t000001, 32910.t000001,
29644.t000013, 27527.t000001, 31976.t000001, 30091.t000006, 30765.t000002, 32802.t000001, 37884.t000001, 28166.t000051, 30169.t000335, 32990.t000001, 34763.t000001, 35928.t000001, 27586.t000002, 31643.t000001, 29976.t000021, 29912.t000117, 28421.t000006, 39726.t000001, 50355.t000001, 53644.t000001, 30055.t000043, 27712.t000002, 29912.t000137, 34462.t000002, 29635.t000002,
28943.t000002, 52471.t000002, 33656.t000001, 30170.t000519, 28266.t000005, 32697.t000002, 47744.t000001, 30147.t000090, 31026.t000002, 28740.t000002, 29643.t000003, 35861.t000001, 33098.t000001, 29633.t000004, 28802.t000005, 30190.t000203, 42494.t000001, 37443.t000002, 32999.t000002, 31562.t000001, 32244.t000004, 29330.t000001, 35235.t000002, 30178.t000016, 47099.t000002,
30146.t000053, 33210.t000003, 35690.t000001, 36004.t000001, 33429.t000003, 29100.t000006, 35088.t000002, 47455.t000002, 28998.t000002, 28946.t000002, 30169.t000258, 54522.t000001, 30561.t000002, 30659.t000001, 29196.t000004, 52469.t000002, 34801.t000001, 34550.t000002, 43554.t000001, 35950.t000002, 31151.t000001, 29777.t000010, 33674.t000001, 27567.t000002, 29610.t000019,
34439.t000002, 29718.t000005, 32568.t000001, 34040.t000001, 29004.t000002, 30170.t000668, 28334.t000004, 28996.t000001, 50857.t000001, 30147.t000048, 31053.t000001, 35869.t000001, 33821.t000002, 31641.t000001, 34238.t000003, 28859.t000012, 29758.t000040, 56517.t000001, 53572.t000001, 42525.t000001, 31213.t000001, 57417.t000001, 28331.t000005, 30078.t000090, 29739.t000131,
54675.t000001, 48901.t000001, 50130.t000001, 57280.t000001, 44638.t000002, 30130.t000008, 29877.t000009, 32030.t000002, 54080.t000001, 31784.t000001, 33699.t000002, 37835.t000001, 31973.t000002, 35899.t000001, 30938.t000001, 30936.t000003, 55526.t000001, 34920.t000003, 28382.t000003, 37131.t000001, 33067.t000001, 33794.t000002, 29196.t000003, 47690.t000001, 35400.t000002,
35954.t000001, 51266.t000001, 28201.t000001, 37151.t000001, 32649.t000002, 35261.t000002, 29848.t000165, 31360.t000001, 49355.t000002, 28368.t000001, 29315.t000002, 37256.t000001, 29657.t000002, 42000.t000002, 33060.t000001, 30544.t000001, 50435.t000001, 34024.t000002, 35316.t000001, 30032.t000007, 29950.t000021, 31339.t000002, 52098.t000002, 33108.t000001, 29087.t000002,
27629.t000003, 34299.t000001, 29758.t000024, 31699.t000001, 29598.t000007, 35818.t000001, 30217.t000006, 53642.t000001, 34577.t000002, 36101.t000002, 35843.t000001, 31334.t000001, 31419.t000001, 55571.t000001, 31331.t000002, 28961.t000003, 57322.t000001, 56884.t000001, 33064.t000001, 43718.t000001, 29100.t000005, 31564.t000001, 37151.t000003, 32780.t000001, 27883.t000004,
29983.t000179, 29598.t000014, 33521.t000002, 29825.t000018, 31185.t000002, 27440.t000002, 34387.t000003, 31256.t000002, 33374.t000002, 28577.t000003, 35987.t000001, 32479.t000001, 53030.t000002, 33938.t000002, 35912.t000002, 41348.t000001, 35565.t000001, 33281.t000001, 33545.t000001, 51499.t000001, 30131.t000275, 33053.t000002, 27504.t000003, 29907.t000015, 44295.t000002,
27518.t000006, 41527.t000001, 29648.t000004, 29619.t000005, 53432.t000001, 35558.t000001, 54272.t000002, 30525.t000002, 34382.t000002, 34027.t000001, 35203.t000001, 57681.t000001, 30766.t000001, 32085.t000001, 28946.t000001, 53810.t000001, 29921.t000002, 56958.t000002, 29852.t000044, 29900.t000036, 29848.t000208, 33208.t000001, 30936.t000002, 45439.t000001, 31902.t000002,
28959.t000005, 29822.t000178, 56525.t000001, 27490.t000003, 30695.t000002, 33374.t000001, 30302.t000001, 33832.t000001, 35969.t000001, 40987.t000002, 28545.t000002, 44673.t000001, 48636.t000001, 32937.t000001, 34254.t000002, 34739.t000001, 30136.t000043, 30359.t000001, 35081.t000001, 34921.t000002, 29822.t000176, 32625.t000001, 59592.t000001, 31562.t000002, 35909.t000001,
27630.t000003, 43451.t000001, 39736.t000001, 28859.t000010, 46263.t000001, 44469.t000001, 29842.t000164, 34306.t000001, 31547.t000002, 55098.t000001, 51711.t000003, 41498.t000002, 30178.t000033, 33522.t000002, 32665.t000001, 33450.t000001, 30190.t000002, 29889.t000097, 34595.t000001, 48817.t000002, 30190.t000517, 33826.t000002, 29673.t000022, 60609.t000001, 28543.t000012,
29673.t000033, 33267.t000001, 32102.t000001, 58671.t000002, 28325.t000003, 37864.t000001, 27755.t000002, 30155.t000024, 29681.t000045, 34605.t000001, 27880.t000005, 34270.t000002, 30170.t000268, 53907.t000001, 44410.t000001, 59266.t000001, 56791.t000002, 27779.t000003, 28455.t000016, 31691.t000001, 46755.t000001, 30520.t000002, 34060.t000001, 29807.t000019, 27645.t000003,
57123.t000001, 32622.t000001, 28901.t000003, 29634.t000037, 29805.t000055, 33054.t000001, 51840.t000001, 34172.t000002, 44777.t000001, 30695.t000001, 30026.t000015, 27798.t000022, 31644.t000001, 27530.t000001, 31890.t000002, 31848.t000002, 28591.t000001, 29844.t000057, 30373.t000002, 44773.t000002, 30393.t000001, 29726.t000055, 33901.t000001, 29923.t000016, 30156.t000029,
29757.t000023, 29912.t000136, 29933.t000060, 29031.t000003, 30155.t000027, 27672.t000001, 31827.t000001, 30071.t000026, 35249.t000002, 27476.t000001, 27732.t000001, 32226.t000002, 52963.t000002, 51143.t000002, 31343.t000002, 34907.t000002, 29826.t000007, 28231.t000002, 32507.t000001, 29017.t000001, 32965.t000002, 30692.t000001, 27431.t000011, 31560.t000002, 27608.t000001,
28323.t000003, 40185.t000002, 32859.t000002, 49274.t000001, 30068.t000019, 29392.t000001, 33353.t000001, 34377.t000003, 35286.t000002, 35002.t000001, 27442.t000002, 29758.t000015, 29900.t000019, 29029.t000003, 32074.t000002, 27472.t000005, 28809.t000003, 33742.t000002, 36685.t000001, 31082.t000001, 34153.t000001, 44090.t000002, 29942.t000013, 33371.t000002, 49085.t000002,
53229.t000001, 54160.t000001, 36942.t000001, 33863.t000001, 30445.t000002, 37325.t000001, 33593.t000001, 34565.t000001, 41777.t000002, 51111.t000002, 27431.t000006, 31127.t000002, 27561.t000011, 56861.t000001, 33210.t000002, 30771.t000001, 33434.t000001, 31678.t000002, 33645.t000001, 37768.t000002, 29923.t000015, 52770.t000001, 60395.t000001, 30142.t000025, 33309.t000003,
30394.t000001, 41190.t000001, 45030.t000001, 36406.t000001, 41769.t000001, 44852.t000002, 27471.t000023, 32102.t000002, 47040.t000002, 32885.t000003, 59245.t000001, 30131.t000197, 29794.t000198, 27675.t000003, 35944.t000001, 30170.t000543, 30170.t000164, 32430.t000001, 58861.t000001, 29734.t000006, 29031.t000004, 30912.t000001, 49142.t000001, 40979.t000001, 32480.t000001,
32213.t000002, 29739.t000153, 29625.t000005, 29598.t000011, 30190.t000213, 29154.t000009, 29986.t000003, 51919.t000001, 28507.t000009, 33511.t000001, 33958.t000002, 31391.t000001, 43638.t000001, 33474.t000001, 31556.t000002, 33554.t000002, 50227.t000001, 27779.t000004, 27472.t000003, 32308.t000002, 30564.t000001, 54522.t000002, 30799.t000002, 30428.t000001, 31398.t000001,
29922.t000002, 33092.t000002, 27914.t000009, 31924.t000001, 31174.t000001, 28657.t000020, 27409.t000001, 35060.t000001, 46106.t000001, 33452.t000001, 35878.t000002, 59334.t000002, 47717.t000001, 34900.t000002, 31926.t000001, 39562.t000001, 43526.t000001, 31282.t000001, 42033.t000002, 37854.t000001, 34340.t000001, 56315.t000001, 28913.t000002, 35913.t000001, 30636.t000001,
44599.t000001, 27567.t000003, 30575.t000001, 33407.t000002, 33036.t000001, 29317.t000001, 30865.t000002, 32381.t000001, 49412.t000001, 33526.t000002, 33296.t000001, 36186.t000001, 32300.t000002, 29100.t000007, 28815.t000004, 34739.t000002, 42337.t000002, 33804.t000001, 35992.t000001, 31136.t000002, 42682.t000001, 30827.t000001, 43409.t000001, 30129.t000025, 29976.t000022,
28368.t000002, 34920.t000002, 34172.t000001, 29844.t000024, 40849.t000001, 27462.t000002, 28466.t000003, 40922.t000001, 41226.t000002, 58363.t000002, 29527.t000002, 52913.t000001, 29096.t000004, 27431.t000004, 29942.t000028, 29196.t000002, 29844.t000071, 29264.t000001, 27923.t000004, 35859.t000001, 29711.t000006, 28110.t000001, 30174.t000123, 33387.t000003, 56992.t000001,
33100.t000002, 35730.t000001, 35505.t000001, 29801.t000177, 52611.t000001, 32463.t000001, 28065.t000003, 34589.t000002, 33309.t000002, 59896.t000001, 28791.t000001, 32465.t000001, 28961.t000002, 31627.t000001, 35351.t000001, 30903.t000001, 28565.t000019, 50823.t000001, 33875.t000001, 28082.t000001, 28374.t000002, 30169.t000235, 32909.t000002, 31440.t000002, 41713.t000001,
43495.t000001, 28806.t000001, 52387.t000001, 33255.t000001, 40411.t000001, 37951.t000001, 29912.t000258, 29916.t000012, 52297.t000003, 31403.t000001, 35489.t000001, 28596.t000002, 33100.t000001, 31380.t000001, 29900.t000057, 32164.t000003, 31102.t000001, 27880.t000003, 30682.t000001, 27390.t000002, 31565.t000001, 56678.t000001, 34235.t000002, 29826.t000036, 27883.t000005,
30143.t000047, 31795.t000002, 31795.t000001, 58327.t000002, 30563.t000001, 30169.t000095, 44684.t000002, 31490.t000001, 33412.t000001, 28082.t000004, 39111.t000001, 35088.t000001, 27518.t000005, 30726.t000003, 44241.t000001, 30365.t000001, 41408.t000001, 30174.t000317, 34120.t000001, 30075.t000036, 29351.t000001, 30206.t000008, 41083.t000002, 31286.t000001, 36016.t000001,
30190.t000265, 48642.t000001, 29912.t000123, 45655.t000001, 54390.t000001, 29956.t000005, 31293.t000003, 41764.t000001, 57238.t000001, 51448.t000001, 34418.t000001, 29889.t000163, 35090.t000001, 29451.t000003, 35646.t000001, 57381.t000001, 31086.t000001, 58392.t000001, 27518.t000002, 30131.t000038, 28422.t000003, 30128.t000214, 33312.t000001, 31015.t000001, 33804.t000002,
40586.t000001, 32761.t000001, 56654.t000001, 29836.t000016, 27689.t000004, 28596.t000001, 43325.t000001, 30170.t000342, 33297.t000001, 33797.t000001, 30131.t000379, 32244.t000003, 58083.t000005, 31179.t000001, 27674.t000002, 27374.t000002, 32304.t000001, 37274.t000001, 31655.t000001, 28949.t000002, 29869.t000013, 30650.t000001, 51198.t000002, 54281.t000001, 27883.t000006,
30421.t000002, 29904.t000020, 27733.t000001, 59722.t000001, 60103.t000002, 60294.t000003, 28301.t000001, 30236.t000002, 31967.t000002, 36421.t000001, 29350.t000004, 31009.t000001, 35793.t000001, 30054.t000027, 32353.t000003, 47961.t000002, 36163.t000001, 51543.t000001, 31563.t000002, 29997.t000002, 30455.t000001, 29785.t000027, 56894.t000001, 27567.t000004, 36053.t000001,
34172.t000003, 31422.t000003, 27509.t000003, 50522.t000001, 29379.t000001, 35256.t000001, 29676.t000074, 46385.t000001, 30190.t000191, 50272.t000002, 28838.t000010, 41759.t000001, 30108.t000007, 51171.t000001, 27605.t000003, 36028.t000002, 41772.t000001, 42578.t000001, 32871.t000001, 30169.t000226, 43183.t000002, 29527.t000003, 41369.t000001, 27490.t000002, 29129.t000002,
54071.t000001, 31184.t000002, 55175.t000001, 35434.t000002, 51329.t000001, 28382.t000002, 39578.t000002, 29830.t000004, 29354.t000002, 31725.t000001, 28403.t000001, 49085.t000001, 31440.t000001, 33261.t000002, 58886.t000002, 34719.t000001, 31488.t000001, 34756.t000001, 29071.t000002, 34330.t000002, 29660.t000001, 30147.t000412, 34985.t000002, 28532.t000002, 27464.t000001,
35899.t000002, 36534.t000001, 32336.t000001, 32281.t000001, 34919.t000002, 35543.t000002, 33823.t000001, 28806.t000006, 33005.t000002, 30170.t000639, 27668.t000004, 30024.t000006, 28020.t000002, 34741.t000002, 31742.t000001, 30138.t000199, 30520.t000001, 49854.t000002, 29702.t000012, 29351.t000002, 34254.t000003, 30190.t000182, 30147.t000468, 27924.t000003, 32465.t000002,
31179.t000002, 29908.t000195, 35462.t000002, 36010.t000001, 30068.t000055, 28714.t000004, 34537.t000001, 30074.t000033, 30327.t000001, 33390.t000001, 27434.t000002, 39803.t000002, 28082.t000005, 36395.t000001, 45299.t000002, 30170.t000194, 28466.t000001, 30152.t000013, 27923.t000003, 27434.t000001, 27945.t000001, 35753.t000001, 32027.t000001, 35396.t000001, 27675.t000002,
31181.t000002, 28993.t000001, 32762.t000001, 48414.t000001, 35462.t000001, 56923.t000001, 34987.t000003, 29822.t000076, 47354.t000001, 58580.t000001, 45719.t000001, 29646.t000053, 42929.t000001, 35958.t000001, 30935.t000002, 60170.t000001, 53553.t000001, 34013.t000002, 35197.t000001, 35196.t000002, 29648.t000039, 30025.t000010, 35264.t000001, 30128.t000407, 33591.t000001,
46035.t000001, 29736.t000061, 30761.t000002, 33625.t000002, 29634.t000075, 30174.t000004, 44650.t000002, 30278.t000001, 35939.t000002, 29983.t000124, 34488.t000001, 40709.t000002, 30128.t000313, 29822.t000167, 37083.t000001, 31160.t000001, 53094.t000002, 49539.t000001, 35875.t000001, 30658.t000001, 28155.t000001, 43345.t000001, 45358.t000001, 38001.t000001, 48267.t000001,
33500.t000001, 29794.t000163, 29232.t000001, 31730.t000003, 33323.t000002, 30726.t000002, 30131.t000068, 44362.t000001, 30128.t000176, 29848.t000075, 30170.t000501, 27712.t000003, 27983.t000005, 33310.t000001, 56393.t000001, 30174.t000220, 35212.t000001, 35411.t000001, 31681.t000002, 28155.t000002, 28485.t000001, 32265.t000001, 33079.t000002, 30055.t000095, 58438.t000001,
35547.t000002, 33707.t000001, 30066.t000030, 48215.t000002, 28909.t000003, 35280.t000001, 34356.t000002, 52136.t000001, 29844.t000100, 29908.t000246, 28943.t000003, 29607.t000003, 29703.t000025, 42431.t000001, 31711.t000001, 29794.t000130, 40097.t000001, 28753.t000004, 54332.t000002, 40180.t000001, 58465.t000002, 48075.t000001, 27380.t000005, 32909.t000001, 34092.t000001

Regulon: 27585.t000001 targets
